Organism: Rattus norvegicus (translated from human by orthology)

Regulation collected from pathway and interaction resources:
- Myc (Myc proto-oncogene protein) inhibits [this gene product] [SPIKE; PMID 17093053]

Target: A6HR07
Identifier: A6HR07